Pyrimidine metabolism - Salinimonas sediminis
KEGG pathway salm00240
Organism: Salinimonas sediminis (Prokaryotes > Bacteria > other Gammaproteobacteria > Salinimonas)
Projected from a reference pathway through KEGG orthologs, so not all of it need apply to this organism.
Class: Metabolism > Nucleotide metabolism

Pyrimidine ribonucleotide biosynthesis, UMP => UDP/UTP,CDP/CTP (module M00052, complete in this genome)
Step 1: UMP <=> UDP. ATP + UMP <=> ADP + UDP (R00158, EC 2.7.4.22). Catalysed by uridylate kinase: D0Y50_04365.
Step 2: UDP <=> UTP. ATP + UDP <=> ADP + UTP (R00156, EC 2.7.4.6). Catalysed by nucleoside-diphosphate kinase: D0Y50_13525.
Step 3: UTP => CTP. ATP + UTP + Ammonia <=> ADP + Orthophosphate + CTP (R00571, EC 6.3.4.2). Catalysed by CTP synthase: D0Y50_03995. Alternatively: ATP + UTP + L-Glutamine + H2O <=> ADP + Orthophosphate + CTP + L-Glutamate (R00573, EC 6.3.4.2). Catalysed by CTP synthase: D0Y50_03995.
Step 4: CTP <=> CDP. ATP + CDP <=> ADP + CTP (R00570, EC 2.7.4.6). Catalysed by nucleoside-diphosphate kinase: D0Y50_13525.

Deoxyribonucleotide biosynthesis, ADP/GDP/CDP/UDP => dATP/dGTP/dCTP/dUTP (module M00053, complete in this genome)
Step 1: ADP => dADP. dADP + Thioredoxin disulfide + H2O <=> Thioredoxin + ADP (R02017, EC 1.17.4.1). Catalysed by ribonucleoside-diphosphate reductase alpha chain: D0Y50_10745; ribonucleoside-diphosphate reductase beta chain: D0Y50_10750.
Step 2: dADP => dATP. ATP + dADP <=> ADP + dATP (R01137, EC 2.7.4.6). Catalysed by nucleoside-diphosphate kinase: D0Y50_13525.
Step 3: New starting compound: GDP => dGDP. dGDP + Thioredoxin disulfide + H2O <=> GDP + Thioredoxin (R02019, EC 1.17.4.1). Catalysed by ribonucleoside-diphosphate reductase alpha chain: D0Y50_10745; ribonucleoside-diphosphate reductase beta chain: D0Y50_10750.
Step 4: dGDP => dGTP. ATP + dGDP <=> ADP + dGTP (R01857, EC 2.7.4.6). Catalysed by nucleoside-diphosphate kinase: D0Y50_13525.
Step 5: New starting compound: CDP => dCDP. dCDP + Thioredoxin disulfide + H2O <=> Thioredoxin + CDP (R02024, EC 1.17.4.1). Catalysed by ribonucleoside-diphosphate reductase alpha chain: D0Y50_10745; ribonucleoside-diphosphate reductase beta chain: D0Y50_10750.
Step 6: dCDP <=> dCTP. ATP + dCDP <=> ADP + dCTP (R02326, EC 2.7.4.6). Catalysed by nucleoside-diphosphate kinase: D0Y50_13525.
Step 7: New starting compound: UDP => dUDP. dUDP + Thioredoxin disulfide + H2O <=> Thioredoxin + UDP (R02018, EC 1.17.4.1). Catalysed by ribonucleoside-diphosphate reductase alpha chain: D0Y50_10745; ribonucleoside-diphosphate reductase beta chain: D0Y50_10750.
Step 8: dUDP <=> dUTP. ATP + dUDP <=> ADP + dUTP (R02331, EC 2.7.4.6). Catalysed by nucleoside-diphosphate kinase: D0Y50_13525.

De novo pyrimidine biosynthesis, glutamine (+ PRPP) => UMP (module M00051, partly present)
Step 1: L-Glutamine => Carbamoyl phosphate. 2 ATP + L-Glutamine + HCO3- + H2O <=> 2 ADP + Orthophosphate + L-Glutamate + Carbamoyl phosphate (R00575, EC 6.3.5.5). Catalysed by carbamoyl-phosphate synthase large subunit: D0Y50_04675, D0Y50_06695; carbamoyl-phosphate synthase small subunit: D0Y50_06690.
Step 2: Carbamoyl phosphate => N-Carbamoyl-L-aspartate. Carbamoyl phosphate + L-Aspartate <=> Orthophosphate + N-Carbamoyl-L-aspartate (R01397, EC 2.1.3.2). Catalysed by aspartate carbamoyltransferase catalytic subunit: D0Y50_01580.
Step 3: N-Carbamoyl-L-aspartate <=> (S)-Dihydroorotate. Reaction R01993. No gene is listed for this step.
Step 4: (S)-Dihydroorotate <=> Orotate. (S)-Dihydroorotate + Quinone <=> Orotate + Hydroquinone (R01868, EC 1.3.5.2). Catalysed by dihydroorotate dehydrogenase: D0Y50_09470.
Step 5: Orotate + 5-Phospho-alpha-D-ribose 1-diphosphate <=> Orotidine 5'-phosphate. Orotidine 5'-phosphate + Diphosphate <=> Orotate + 5-Phospho-alpha-D-ribose 1-diphosphate (R01870, EC 2.4.2.10). Catalysed by orotate phosphoribosyltransferase: D0Y50_00210.
Step 6: Orotidine 5'-phosphate => UMP. Orotidine 5'-phosphate <=> UMP + CO2 (R00965, EC 4.1.1.23). Catalysed by orotidine-5'-phosphate decarboxylase: D0Y50_10690.

Pyrimidine deoxyribonucleotide biosynthesis, UDP => dTTP (module M00938, partly present)
Step 1: UDP => dUDP. Reaction R02018 (D0Y50_10745, D0Y50_10750), as in step 7 of module M00053.
Step 2: dUDP <=> dUTP. Reaction R02331 (D0Y50_13525), as in step 8 of module M00053.
Step 3: dUTP => dUMP. Reaction R02100. No gene is listed for this step.
Step 4: dUMP => dTMP. dUMP + 5,10-Methylenetetrahydrofolate <=> Dihydrofolate + dTMP (R02101, EC 2.1.1.45). Catalysed by thymidylate synthase: D0Y50_02445.
Step 5: dTMP => dTDP. ATP + dTMP <=> ADP + dTDP (R02094, EC 2.7.4.9). Catalysed by dTMP kinase: D0Y50_07970.
Step 6: dTDP <=> dTTP. ATP + dTDP <=> ADP + dTTP (R02093, EC 2.7.4.6). Catalysed by nucleoside-diphosphate kinase: D0Y50_13525.

Further reactions
  Uracil => UMP. UMP + Diphosphate <=> Uracil + 5-Phospho-alpha-D-ribose 1-diphosphate (R00966, EC 2.4.2.9). Catalysed by uracil phosphoribosyltransferase: D0Y50_14085.
  UMP => Uridine. UMP + H2O <=> Uridine + Orthophosphate (R00963, EC 3.1.3.5). Catalysed by 5'/3'-nucleotidase: surE (D0Y50_02365).
  Uridine => UMP. ATP + Uridine <=> ADP + UMP (R00964, EC 2.7.1.48). Catalysed by uridine kinase: D0Y50_16360.
  UMP => Uracil. UMP + H2O <=> Uracil + D-Ribose 5-phosphate (R12955, EC 3.2.2.10). Catalysed by pyrimidine/purine-5'-nucleotide nucleosidase: D0Y50_04275.
  Uridine => UMP. UTP + Uridine <=> UDP + UMP (R00967). Catalysed by uridine kinase: D0Y50_16360.
  Uridine => UMP. GTP + Uridine <=> GDP + UMP (R00968, EC 2.7.1.48). Catalysed by uridine kinase: D0Y50_16360.
  Uridine => UMP. ITP + Uridine <=> IDP + UMP (R00970). Catalysed by uridine kinase: D0Y50_16360.
  Uridine <=> Uracil. Uridine + Orthophosphate <=> Uracil + alpha-D-Ribose 1-phosphate (R01876, EC 2.4.2.2). Catalysed by purine/pyrimidine-nucleoside phosphorylase: D0Y50_12620.
  Uridine => UMP. dGTP + Uridine <=> dGDP + UMP (R01880). Catalysed by uridine kinase: D0Y50_16360.
  Uridine => UMP. dTTP + Uridine <=> dTDP + UMP (R02097). Catalysed by uridine kinase: D0Y50_16360.
  Uridine => UMP. dCTP + Uridine <=> dCDP + UMP (R02327). Catalysed by uridine kinase: D0Y50_16360.
  Uridine => UMP. dUTP + Uridine <=> dUDP + UMP (R02332). Catalysed by uridine kinase: D0Y50_16360.
  dUMP => dUDP. ATP + dUMP <=> ADP + dUDP (R02098, EC 2.7.4.9). Catalysed by dTMP kinase: D0Y50_07970.
  dUMP => Deoxyuridine. dUMP + H2O <=> Deoxyuridine + Orthophosphate (R02102, EC 3.1.3.5, 3.1.3.89). Catalysed by 5'/3'-nucleotidase: surE; 5'-deoxynucleotidase: D0Y50_08295.
  Deoxyuridine => dUMP. ATP + Deoxyuridine <=> ADP + dUMP (R02099, EC 2.7.1.21). Catalysed by thymidine kinase: D0Y50_14060.
  dTMP => Thymidine. dTMP + H2O <=> Thymidine + Orthophosphate (R01569, EC 3.1.3.5, 3.1.3.89). Catalysed by 5'/3'-nucleotidase: surE; 5'-deoxynucleotidase: D0Y50_08295.
  Thymidine => dTMP. ATP + Thymidine <=> ADP + dTMP (R01567, EC 2.7.1.21). Catalysed by thymidine kinase: D0Y50_14060.
  dTMP => Thymine. dTMP + H2O <=> Thymine + 2-Deoxy-D-ribose 1-phosphate (R12956, EC 3.2.2.10). Catalysed by pyrimidine/purine-5'-nucleotide nucleosidase: D0Y50_04275.
  Thymidine <=> Thymine + 2-Deoxy-D-ribose 1-phosphate. Thymidine + Orthophosphate <=> Thymine + 2-Deoxy-D-ribose 1-phosphate (R01570, EC 2.4.2.2). Catalysed by purine/pyrimidine-nucleoside phosphorylase: D0Y50_12620.
  dTTP => dTMP. dTTP + H2O <=> dTMP + Diphosphate (R11323, EC 3.6.1.9, 3.6.1.-). Catalysed by nucleoside triphosphate diphosphatase: D0Y50_03155; nucleoside triphosphate pyrophosphatase: D0Y50_18175.
  UTP => UMP. UTP + H2O <=> UMP + Diphosphate (R00662, EC 3.6.1.9, 3.6.1.-). Catalysed by nucleoside triphosphate diphosphatase: D0Y50_03155; nucleoside triphosphate pyrophosphatase: D0Y50_18175.
  CTP => CMP. CTP + H2O <=> CMP + Diphosphate (R00515, EC 3.6.1.9, 3.6.1.-). Catalysed by nucleoside triphosphate diphosphatase: D0Y50_03155; nucleoside triphosphate pyrophosphatase: D0Y50_18175.
  CMP => Cytosine. CMP + H2O <=> Cytosine + D-Ribose 5-phosphate (R00510, EC 3.2.2.10). Catalysed by pyrimidine/purine-5'-nucleotide nucleosidase: D0Y50_04275.
  Cytosine <=> Cytidine. Cytidine + Orthophosphate <=> Cytosine + alpha-D-Ribose 1-phosphate (R02296, EC 2.4.2.2). Catalysed by purine/pyrimidine-nucleoside phosphorylase: D0Y50_12620.
  Cytidine => CMP. ATP + Cytidine <=> ADP + CMP (R00513, EC 2.7.1.48). Catalysed by uridine kinase: D0Y50_16360.
  CMP => Cytidine. CMP + H2O <=> Cytidine + Orthophosphate (R00511, EC 3.1.3.5). Catalysed by 5'/3'-nucleotidase: surE.
  Cytidine => CMP. UTP + Cytidine <=> UDP + CMP (R00516). Catalysed by uridine kinase: D0Y50_16360.
  CMP <=> CDP. ATP + CMP <=> ADP + CDP (R00512, EC 2.7.4.25). Catalysed by CMP/dCMP kinase: D0Y50_10720.
  dCMP => Deoxycytidine. dCMP + H2O <=> Deoxycytidine + Orthophosphate (R01664, EC 3.1.3.5, 3.1.3.89). Catalysed by 5'/3'-nucleotidase: surE; 5'-deoxynucleotidase: D0Y50_08295.
  dCMP <=> dCDP. ATP + dCMP <=> ADP + dCDP (R01665, EC 2.7.4.25). Catalysed by CMP/dCMP kinase: D0Y50_10720.
  2'-Deoxy-5-hydroxymethylcytidine-5'-diphosphate => 2'-Deoxy-5-hydroxymethylcytidine-5'-triphosphate. 2'-Deoxy-5-hydroxymethylcytidine-5'-diphosphate + ATP <=> 2'-Deoxy-5-hydroxymethylcytidine-5'-triphosphate + ADP (R00139, EC 2.7.4.6). Catalysed by nucleoside-diphosphate kinase: D0Y50_13525.
  Deoxycytidine => Deoxyuridine. Deoxycytidine + H2O <=> Deoxyuridine + Ammonia (R02485, EC 3.5.4.5). Catalysed by cytidine deaminase: cdd (D0Y50_08810).
  dCTP => dUTP. dCTP + H2O <=> dUTP + Ammonia (R02325, EC 3.5.4.13). Catalysed by dCTP deaminase: D0Y50_12165.
  Cytidine => CMP. GTP + Cytidine <=> GDP + CMP (R00517, EC 2.7.1.48). Catalysed by uridine kinase: D0Y50_16360.
  Cytidine => CMP. dATP + Cytidine <=> dADP + CMP (R01548). Catalysed by uridine kinase: D0Y50_16360.
  Cytidine => Uridine. Cytidine + H2O <=> Uridine + Ammonia (R01878, EC 3.5.4.5). Catalysed by cytidine deaminase: cdd.
  Cytidine => CMP. dGTP + Cytidine <=> dGDP + CMP (R02091). Catalysed by uridine kinase: D0Y50_16360.
  Cytidine => CMP. dCTP + Cytidine <=> dCDP + CMP (R02371). Catalysed by uridine kinase: D0Y50_16360.
  Cytidine => CMP. dUTP + Cytidine <=> dUDP + CMP (R02372). Catalysed by uridine kinase: D0Y50_16360.
  3'-UMP => Uridine. 3'-UMP + H2O <=> Uridine + Orthophosphate (R01877, EC 3.1.3.6). Catalysed by 5'/3'-nucleotidase: surE.
  3'-CMP => Cytidine. 3'-CMP + H2O <=> Cytidine + Orthophosphate (R02370, EC 3.1.3.6). Catalysed by 5'/3'-nucleotidase: surE.

Modules complete in this genome
  Pyrimidine ribonucleotide biosynthesis, UMP => UDP/UTP,CDP/CTP (M00052)
  Deoxyribonucleotide biosynthesis, ADP/GDP/CDP/UDP => dATP/dGTP/dCTP/dUTP (M00053)
